Regulon: augustus_masked-scaffold09214-abinit-gene-0.1 targets (part 2 of 6)
Species: Castanea mollissima
Database: PlantRegMap

Genes with the motif in their promoter, continued:
g15227, snap_masked-scaffold31522-abinit-gene-0.3, maker-scaffold04613-augustus-gene-0.16, maker-scaffold02878-augustus-gene-0.29, maker-scaffold07994-snap-gene-0.18, g77660, snap_masked-scaffold01064-abinit-gene-0.16, maker-scaffold21850-snap-gene-0.8, augustus_masked-scaffold24624-abinit-gene-0.0, maker-scaffold05773-augustus-gene-0.9, g79211, augustus_masked-scaffold18224-abinit-gene-0.1, g43295, g51461, g25629, augustus_masked-scaffold03056-abinit-gene-0.2, maker-scaffold03285-augustus-gene-0.21, g35919, maker-scaffold00207-snap-gene-0.26, g76920, g69684, maker-scaffold01415-augustus-gene-0.29, maker-scaffold04127-augustus-gene-0.9, maker-scaffold05185-augustus-gene-0.9, g8406,
augustus_masked-scaffold12722-abinit-gene-0.2, g15917, snap_masked-scaffold00274-abinit-gene-1.12, g25152, maker-scaffold13927-snap-gene-0.8, maker-scaffold19094-snap-gene-0.7, g78489, g15700, g63814, g42047, g10074, maker-scaffold06262-snap-gene-0.16, maker-scaffold09765-augustus-gene-0.9, snap_masked-scaffold02567-abinit-gene-0.20, maker-scaffold00517-snap-gene-0.36, maker-scaffold11883-augustus-gene-0.10, g7710, maker-scaffold03107-augustus-gene-0.19, g52773, augustus_masked-scaffold04907-abinit-gene-0.3, g68790, maker-scaffold01502-snap-gene-0.37, g79078, g43476, maker-scaffold00890-augustus-gene-0.34,
maker-scaffold01452-augustus-gene-0.29, maker-scaffold00563-augustus-gene-0.17, augustus_masked-scaffold02028-abinit-gene-0.3, maker-scaffold00804-snap-gene-0.42, g75968, g62452, g14090, g42489, maker-scaffold07840-snap-gene-0.12, g80018, g80193, g41981, g9266, g12163, maker-scaffold03466-snap-gene-0.16, g49487, g77515, g41825, augustus_masked-scaffold11940-abinit-gene-0.3, augustus_masked-scaffold02092-abinit-gene-0.14, maker-scaffold08278-augustus-gene-0.11, g778, maker-scaffold01594-augustus-gene-0.19, g37754, g60012,
g35420, maker-scaffold06835-snap-gene-0.19, maker-scaffold00263-augustus-gene-0.31, g10139, maker-scaffold08760-augustus-gene-0.9, maker-scaffold06560-augustus-gene-0.12, maker-scaffold01418-snap-gene-0.34, g28765, g9694, g66267, g68234, snap_masked-scaffold08839-abinit-gene-0.3, maker-scaffold00572-augustus-gene-0.31, maker-scaffold01330-snap-gene-0.39, snap_masked-scaffold15802-abinit-gene-0.2, augustus_masked-scaffold00619-abinit-gene-0.8, g14273, snap_masked-scaffold01968-abinit-gene-0.15, snap_masked-scaffold00711-abinit-gene-0.25, g32928, g37730, maker-scaffold00995-augustus-gene-0.36, augustus_masked-scaffold07185-abinit-gene-0.2, g41930, augustus_masked-scaffold11560-abinit-gene-0.0,
g19833, g62745, g57564, g61323, g79388, g80128, g945, g75992, augustus_masked-scaffold01293-abinit-gene-0.2, g2601, g49505, g69863, maker-scaffold06512-augustus-gene-0.10, g69623, g9516, g10521, g10245, maker-scaffold06748-augustus-gene-0.14, augustus_masked-scaffold05979-abinit-gene-0.4, g3247, g6003, g11864, g37146, maker-scaffold01044-snap-gene-0.24, g4826,
g3619, g5631, g66835, g30640, g78845, g33259, g21796, augustus_masked-scaffold07419-abinit-gene-0.3, g72444, g43345, maker-scaffold04266-augustus-gene-0.11, maker-scaffold00073-augustus-gene-0.22, g71773, g41975, g78773, augustus_masked-scaffold03442-abinit-gene-0.1, g34728, augustus_masked-scaffold22025-abinit-gene-0.0, g17553, maker-scaffold01404-augustus-gene-0.39, g50230, g37911, snap_masked-scaffold04231-abinit-gene-0.21, snap_masked-scaffold30161-abinit-gene-0.4, maker-scaffold03017-snap-gene-0.19,
maker-scaffold05001-augustus-gene-0.10, g70134, augustus_masked-scaffold05393-abinit-gene-0.0, g37115, augustus_masked-scaffold04043-abinit-gene-0.2, g17136, g74491, maker-scaffold04469-snap-gene-0.19, maker-scaffold01280-snap-gene-0.30, maker-scaffold01900-augustus-gene-0.38, maker-scaffold05533-augustus-gene-0.5, augustus_masked-scaffold08999-abinit-gene-0.0, g40507, g43526, snap_masked-scaffold03271-abinit-gene-0.12, augustus_masked-scaffold00714-abinit-gene-0.0, maker-scaffold02654-snap-gene-0.40, snap_masked-scaffold10033-abinit-gene-0.7, g41983, g35242, augustus_masked-scaffold09498-abinit-gene-0.2, g421, g35377, g76190, g20041,
g80166, maker-scaffold01259-augustus-gene-0.31, g30993, g66010, maker-scaffold07881-snap-gene-0.14, g30464, maker-scaffold06455-snap-gene-0.18, augustus_masked-scaffold01452-abinit-gene-0.7, g45005, g64087, g24044, g77935, g15387, g75688, augustus_masked-scaffold08685-abinit-gene-0.2, g27686, maker-scaffold02397-snap-gene-0.28, g72469, maker-scaffold02204-snap-gene-0.35, g70524, g22892, g29700, g9401, maker-scaffold07044-snap-gene-0.12, g22138,
maker-scaffold01074-snap-gene-0.37, g44082, augustus_masked-scaffold00796-abinit-gene-0.3, maker-scaffold06643-snap-gene-0.6, g30848, g69207, g61053, g80267, maker-scaffold20750-snap-gene-0.4, g34648, g57717, maker-scaffold06604-augustus-gene-0.13, g73773, g63003, g2823, g31440, maker-scaffold01152-snap-gene-0.15, augustus_masked-scaffold00167-abinit-gene-0.15, maker-scaffold00935-snap-gene-0.33, g21047, g72022, g13408, g74071, maker-scaffold07251-augustus-gene-0.9, maker-scaffold19476-augustus-gene-0.5,
g22805, g32268, g34616, augustus_masked-scaffold00435-abinit-gene-1.3, maker-scaffold04135-augustus-gene-0.9, g48405, maker-scaffold03404-snap-gene-0.34, g23032, maker-scaffold04224-snap-gene-0.21, g68225, maker-scaffold03131-snap-gene-0.30, g1866, g77452, maker-scaffold00441-snap-gene-1.21, maker-scaffold05112-snap-gene-0.16, maker-scaffold11347-augustus-gene-0.10, g13911, g78367, g63320, g25544, snap_masked-scaffold08952-abinit-gene-0.5, g7975, g58652, g53605, augustus_masked-scaffold35559-abinit-gene-0.0,
g2322, maker-scaffold00747-snap-gene-0.52, augustus_masked-scaffold12410-abinit-gene-0.0, g50291, augustus_masked-scaffold29093-abinit-gene-0.0, g75252, maker-scaffold19126-snap-gene-0.3, g10026, g80192, g47595, augustus_masked-scaffold01073-abinit-gene-0.12, g68576, maker-scaffold10184-snap-gene-0.10, g15638, g38971, maker-scaffold05653-augustus-gene-0.21, g77034, maker-scaffold06216-augustus-gene-0.10, maker-scaffold02443-augustus-gene-0.22, maker-scaffold06885-augustus-gene-0.11, g19383, augustus_masked-scaffold17301-abinit-gene-0.1, g16667, g77979, g25425,
g76010, g73413, g21897, g28122, snap_masked-scaffold02245-abinit-gene-0.20, snap_masked-scaffold00634-abinit-gene-0.23, g65403, g5918, maker-scaffold07242-snap-gene-0.8, augustus_masked-scaffold25777-abinit-gene-0.0, g80264, g63787, augustus_masked-scaffold06982-abinit-gene-0.3, maker-scaffold01205-augustus-gene-0.25, augustus_masked-scaffold18651-abinit-gene-0.0, g7204, g6746, g64216, augustus_masked-scaffold02011-abinit-gene-0.11, maker-scaffold00476-augustus-gene-0.38, maker-scaffold19390-augustus-gene-0.2, g21780, g20603, maker-scaffold04662-augustus-gene-0.23, g74128,
maker-scaffold03931-snap-gene-0.16, snap_masked-scaffold04212-abinit-gene-0.17, g75983, g58911, g42275, g7914, maker-scaffold00618-snap-gene-0.47, g9615, g21635, g30632, maker-scaffold01881-augustus-gene-0.28, g26308, g54202, maker-scaffold08931-snap-gene-0.10, snap_masked-scaffold01449-abinit-gene-0.18, maker-scaffold01829-augustus-gene-0.23, g55291, augustus_masked-scaffold00362-abinit-gene-0.0, augustus_masked-scaffold21752-abinit-gene-0.0, g11238, g52054, maker-scaffold16419-snap-gene-0.8, augustus_masked-scaffold17364-abinit-gene-0.1, maker-scaffold33542-snap-gene-0.3, g71504,
maker-scaffold30101-snap-gene-0.3, augustus_masked-scaffold02264-abinit-gene-0.7, maker-scaffold03439-augustus-gene-0.15, g23460, g29522, maker-scaffold01063-snap-gene-0.44, snap_masked-scaffold08772-abinit-gene-0.2, maker-scaffold02034-snap-gene-0.21, maker-scaffold03218-augustus-gene-0.21, g70391, snap_masked-scaffold27663-abinit-gene-0.1, g35204, g73627, g79921, g40452, snap_masked-scaffold33361-abinit-gene-0.4, augustus_masked-scaffold01919-abinit-gene-0.2, g74881, maker-scaffold02530-snap-gene-0.34, maker-scaffold00028-snap-gene-1.55, maker-scaffold06051-augustus-gene-0.14, g35232, snap_masked-scaffold09659-abinit-gene-0.6, g7035, g69334,
g22149, g72056, g26512, g19714, g32714, g35703, maker-scaffold04816-augustus-gene-0.21, maker-scaffold10990-augustus-gene-0.7, maker-scaffold01663-augustus-gene-0.28, g67432, maker-scaffold01758-snap-gene-0.33, g78853, g46277, maker-scaffold11697-augustus-gene-0.5, g37677, g17219, g80305, maker-scaffold24368-snap-gene-0.1, maker-scaffold04504-augustus-gene-0.14, g62996, maker-scaffold06102-snap-gene-0.14, g7153, augustus_masked-scaffold16195-abinit-gene-0.1, maker-scaffold02655-snap-gene-0.28, g44365,
maker-scaffold26478-snap-gene-0.9, augustus_masked-scaffold01748-abinit-gene-0.5, augustus_masked-scaffold24009-abinit-gene-0.2, maker-scaffold16803-augustus-gene-0.1, g26742, g78144, g61022, maker-scaffold01818-augustus-gene-0.23, g46136, g43527, augustus_masked-scaffold02665-abinit-gene-0.2, g52759, g73381, g44106, maker-scaffold02204-augustus-gene-0.32, maker-scaffold00359-augustus-gene-0.33, g54902, g38347, g52438, g55931, g72965, maker-scaffold07290-snap-gene-0.13, maker-scaffold07811-snap-gene-0.8, maker-scaffold00652-augustus-gene-0.34, augustus_masked-scaffold03557-abinit-gene-0.3,
g78397, g69404, augustus_masked-scaffold21433-abinit-gene-0.1, g48483, g17161, maker-scaffold02890-augustus-gene-0.17, g77036, maker-scaffold05917-snap-gene-0.12, augustus_masked-scaffold06042-abinit-gene-0.0, g47730, g74077, g3268, maker-scaffold08485-augustus-gene-0.21, g63510, g69170, g80078, maker-scaffold00092-snap-gene-0.42, maker-scaffold06412-augustus-gene-0.14, maker-scaffold19146-snap-gene-0.3, maker-scaffold03059-augustus-gene-0.22, g9936, g42202, maker-scaffold02590-snap-gene-0.13, maker-scaffold09832-snap-gene-0.7, g13400,
g11256, maker-scaffold00038-augustus-gene-2.18, g67194, g18855, augustus_masked-scaffold01572-abinit-gene-0.2, snap_masked-scaffold01377-abinit-gene-0.24, g4773, g177, maker-scaffold00319-snap-gene-0.45, maker-scaffold02230-augustus-gene-0.20, g30877, g58015, augustus_masked-scaffold00318-abinit-gene-0.8, maker-scaffold03031-snap-gene-0.22, g25083, augustus_masked-scaffold00137-abinit-gene-1.4, maker-scaffold00017-augustus-gene-0.34, g61478, g58318, g80169, g76995, g67348, g11933, g77760, maker-scaffold01617-augustus-gene-0.21,
maker-scaffold02400-augustus-gene-0.9, augustus_masked-scaffold00419-abinit-gene-1.4, g76523, g37910, g76794, g27638, g3246, maker-scaffold03831-snap-gene-0.19, g21248, g78071, g66444, g16178, g33654, maker-scaffold00017-snap-gene-1.65, augustus_masked-scaffold05635-abinit-gene-0.1, maker-scaffold08321-augustus-gene-0.10, maker-scaffold05357-snap-gene-0.19, maker-scaffold00371-augustus-gene-0.25, g68577, g25366, g60402, maker-scaffold12995-snap-gene-0.5, maker-scaffold18791-snap-gene-0.2, maker-scaffold28396-snap-gene-0.2, maker-scaffold01127-augustus-gene-0.45,
g21070, snap_masked-scaffold01457-abinit-gene-0.23, g34617, g35357, augustus_masked-scaffold06999-abinit-gene-0.0, augustus_masked-scaffold20967-abinit-gene-0.1, augustus_masked-scaffold02923-abinit-gene-0.10, g6994, g14077, g45194, g8208, maker-scaffold02406-snap-gene-0.26, g31417, g19373, g16393, g11927, g21781, maker-scaffold01954-augustus-gene-0.26, maker-scaffold02874-snap-gene-0.14, maker-scaffold21851-snap-gene-0.4, maker-scaffold04364-augustus-gene-0.23, g41891, maker-scaffold01269-snap-gene-0.44, maker-scaffold07876-snap-gene-0.14, snap_masked-scaffold01858-abinit-gene-0.27,
g59797, augustus_masked-scaffold13422-abinit-gene-0.0, maker-scaffold00192-augustus-gene-0.24, maker-scaffold00859-augustus-gene-0.54, augustus_masked-scaffold05899-abinit-gene-0.3, g69815, g14189, g78588, g54169, g80185, augustus_masked-scaffold03783-abinit-gene-0.7, maker-scaffold06176-snap-gene-0.18, g38657, g16967, maker-scaffold03785-augustus-gene-0.13, g25179, augustus_masked-scaffold00406-abinit-gene-0.13, maker-scaffold36395-augustus-gene-0.9, maker-scaffold00737-augustus-gene-0.36, maker-scaffold02650-augustus-gene-0.19, g22673, g26682, maker-scaffold20983-augustus-gene-0.4, g42783, g8927,
augustus_masked-scaffold11175-abinit-gene-0.1, g35158, g52626, augustus_masked-scaffold04744-abinit-gene-0.1, g50736, g9877, g38703, augustus_masked-scaffold15453-abinit-gene-0.1, g76137, maker-scaffold10793-augustus-gene-0.8, g49894, g20246, augustus_masked-scaffold06888-abinit-gene-0.2, g30587, g77096, g18652, g38206, augustus_masked-scaffold12501-abinit-gene-0.1, maker-scaffold00791-snap-gene-0.38, g37519, maker-scaffold06489-augustus-gene-0.18, g15822, augustus_masked-scaffold03087-abinit-gene-0.3, g78135, g46352,
snap_masked-scaffold36789-abinit-gene-0.1, g47107, g47899, g53065, g12310, maker-scaffold26864-snap-gene-0.5, augustus_masked-scaffold01955-abinit-gene-0.6, maker-scaffold01606-augustus-gene-0.25, g23589, g55243, augustus_masked-scaffold00427-abinit-gene-0.0, g44464, g46838, maker-scaffold03324-augustus-gene-0.18, g76866, maker-scaffold00386-augustus-gene-1.13, g78191, maker-scaffold00105-snap-gene-0.43, maker-scaffold07661-augustus-gene-0.12, g14244, g78414, maker-scaffold05455-augustus-gene-0.8, g24067, g40136, g40114,
g3333, maker-scaffold02477-augustus-gene-0.17, g25238, maker-scaffold01403-snap-gene-0.33, g8209, maker-scaffold02368-snap-gene-0.29, g14702, maker-scaffold18979-snap-gene-0.4, augustus_masked-scaffold02692-abinit-gene-0.7, maker-scaffold05076-snap-gene-0.16, maker-scaffold26644-augustus-gene-0.4, g75390, maker-scaffold03463-snap-gene-0.18, g4587, augustus_masked-scaffold33156-abinit-gene-0.1, maker-scaffold01479-augustus-gene-0.25, g34873, g13251, g75574, maker-scaffold07117-augustus-gene-0.11, augustus_masked-scaffold04766-abinit-gene-0.5, g47532, g78009, g5257, g55970,
augustus_masked-scaffold13889-abinit-gene-0.2, maker-scaffold05098-augustus-gene-0.22, g37103, augustus_masked-scaffold03750-abinit-gene-0.6, g62651, maker-scaffold10100-snap-gene-0.18, maker-scaffold01062-augustus-gene-0.34, maker-scaffold04528-snap-gene-0.14, g22486, g4847, g15798, g65273, g78344, g1503, snap_masked-scaffold28814-abinit-gene-0.7, snap_masked-scaffold03967-abinit-gene-0.16, snap_masked-scaffold27637-abinit-gene-0.1, g40462, g8124, g32293, g72894, g52834, augustus_masked-scaffold16070-abinit-gene-0.0, snap_masked-scaffold35232-abinit-gene-0.6, maker-scaffold11793-augustus-gene-0.6,
g78849, maker-scaffold06069-snap-gene-0.16, maker-scaffold03965-snap-gene-0.18, g52142, maker-scaffold03913-snap-gene-0.24, maker-scaffold02914-augustus-gene-0.14, g38273, g19896, g6464, g45244, augustus_masked-scaffold11319-abinit-gene-0.0, maker-scaffold08096-snap-gene-0.22, maker-scaffold01391-augustus-gene-0.13, g49790, g77236, g56740, g12685, g48094, augustus_masked-scaffold00240-abinit-gene-0.2, g40845, maker-scaffold00149-snap-gene-0.43, g62593, g46912, g31879, maker-scaffold13106-augustus-gene-0.4,
augustus_masked-scaffold02823-abinit-gene-0.3, g74542, maker-scaffold08152-augustus-gene-0.6, g5704, g30621, g43752, g23664, maker-scaffold04269-augustus-gene-0.26, g28835, g34738, snap_masked-scaffold31061-abinit-gene-0.2, maker-scaffold12546-augustus-gene-0.10, augustus_masked-scaffold04760-abinit-gene-0.8, maker-scaffold00053-augustus-gene-1.46, g27856, g18354, maker-scaffold02529-snap-gene-0.28, g4044, augustus_masked-scaffold10037-abinit-gene-0.0, maker-scaffold01809-augustus-gene-0.17, g10499, g72817, g57957, g26679, augustus_masked-scaffold11287-abinit-gene-0.1,
g48515, augustus_masked-scaffold02619-abinit-gene-0.7, g48381, g62578, g54033, augustus_masked-scaffold02108-abinit-gene-0.3, maker-scaffold00058-snap-gene-0.45, g17777, g67815, maker-scaffold03212-augustus-gene-0.23, maker-scaffold00772-augustus-gene-0.58, maker-scaffold02505-augustus-gene-0.20, g23755, g63223, g4716, g73349, augustus_masked-scaffold06540-abinit-gene-0.4, maker-scaffold18367-augustus-gene-0.6, g75158, g19264, g1210, g55451, snap_masked-scaffold01720-abinit-gene-0.30, g11659, snap_masked-scaffold08420-abinit-gene-0.11,
augustus_masked-scaffold01366-abinit-gene-0.10, g78823, maker-scaffold07015-snap-gene-0.13, maker-scaffold08136-snap-gene-0.14, g17710, maker-scaffold01727-snap-gene-0.42, augustus_masked-scaffold05750-abinit-gene-0.6, maker-scaffold03491-augustus-gene-0.26, g44700, maker-scaffold02425-snap-gene-0.24, augustus_masked-scaffold04329-abinit-gene-0.2, maker-scaffold01206-snap-gene-0.26, g10961, maker-scaffold00109-augustus-gene-1.24, g15337, maker-scaffold01432-augustus-gene-0.40, augustus_masked-scaffold41151-abinit-gene-0.0, g32614, maker-scaffold01216-snap-gene-0.35, g52571, g75120, maker-scaffold07571-snap-gene-0.12, g79262, g76245, g64022,
g67652, g32108, g7156, maker-scaffold03365-snap-gene-0.23, maker-scaffold00206-augustus-gene-1.24, maker-scaffold17070-augustus-gene-0.5, g77877, maker-scaffold08025-augustus-gene-0.12, g50494, maker-scaffold04564-augustus-gene-0.12, maker-scaffold12520-augustus-gene-0.0, g882, g33661, g326, g1370, g73871, maker-scaffold09675-snap-gene-0.11, g3946, augustus_masked-scaffold11509-abinit-gene-0.1, g47755, g52775, augustus_masked-scaffold08651-abinit-gene-0.4, augustus_masked-scaffold02198-abinit-gene-0.2, augustus_masked-scaffold00772-abinit-gene-0.5, g48852,
augustus_masked-scaffold12132-abinit-gene-0.1, snap_masked-scaffold05020-abinit-gene-0.6, g76684, maker-scaffold04410-snap-gene-0.23, g44470, g47059, g79197, g13133, g77017, g8654, g52791, augustus_masked-scaffold20884-abinit-gene-0.0, g78703, g44483, augustus_masked-scaffold17225-abinit-gene-0.0, g18783, augustus_masked-scaffold03083-abinit-gene-0.13, g78638, maker-scaffold00019-snap-gene-2.16, g55448, g25609, augustus_masked-scaffold30721-abinit-gene-0.1, maker-scaffold02981-augustus-gene-0.21, g80154, maker-scaffold09712-augustus-gene-0.11,
maker-scaffold01689-snap-gene-0.37, maker-scaffold14789-snap-gene-0.10, maker-scaffold00307-snap-gene-0.52, g43630, g50229, snap_masked-scaffold35378-abinit-gene-0.3, g56823, g54702, maker-scaffold01297-augustus-gene-0.35, g39857, maker-scaffold01188-augustus-gene-0.31, maker-scaffold01099-augustus-gene-0.44, g20367, g15254, g72442, maker-scaffold03025-augustus-gene-0.15, g54501, maker-scaffold06186-snap-gene-0.18, g51285, g66600, g14115, g3745, g48648, g17847, g26678,
augustus_masked-scaffold35667-abinit-gene-0.1, snap_masked-scaffold02721-abinit-gene-0.24, g19417, g35776, g80273, maker-scaffold08149-augustus-gene-0.6, g51344, maker-scaffold04373-augustus-gene-0.14, g57492, maker-scaffold01694-augustus-gene-0.39, maker-scaffold02210-snap-gene-0.28, maker-scaffold35293-snap-gene-0.5, g10602, maker-scaffold04249-augustus-gene-0.23, g56137, g42113, g27614, g79109, g70584, augustus_masked-scaffold01088-abinit-gene-0.1, g10947, g67984, g78226, g79263, g78243,
g19090, g78183, augustus_masked-scaffold01107-abinit-gene-0.8, g17238, g26566, g61653, g52361, g49506, g77502, snap_masked-scaffold33444-abinit-gene-0.6, maker-scaffold01077-augustus-gene-0.31, augustus_masked-scaffold00535-abinit-gene-0.4, g47086, augustus_masked-scaffold04440-abinit-gene-0.3, g76919, g74240, g68595, g51616, g3630, g74646, g58912, snap_masked-scaffold35378-abinit-gene-0.2, g17480, snap_masked-scaffold02395-abinit-gene-0.32, maker-scaffold04490-augustus-gene-0.13,
augustus_masked-scaffold04984-abinit-gene-0.5, maker-scaffold13024-snap-gene-0.6, g7987, maker-scaffold03541-augustus-gene-0.16, augustus_masked-scaffold08353-abinit-gene-0.0, maker-scaffold12508-snap-gene-0.7, maker-scaffold00058-snap-gene-1.33, g10594, g78758, augustus_masked-scaffold35835-abinit-gene-0.1, g13672, maker-scaffold05003-augustus-gene-0.16, snap_masked-scaffold01204-abinit-gene-0.37, g40493, g56791, g77035, g27518, g19040, g4338, maker-scaffold09312-augustus-gene-0.11, augustus_masked-scaffold12852-abinit-gene-0.0, g27675, snap_masked-scaffold20888-abinit-gene-0.3, augustus_masked-scaffold07925-abinit-gene-0.0, g77915,
g59170, g39507, g79291, g10893, g32953, g75637, g26462, g62974, maker-scaffold03406-snap-gene-0.29, g41988, g37700, g36276, snap_masked-scaffold01720-abinit-gene-0.33, maker-scaffold08136-snap-gene-0.13, g64246, maker-scaffold02636-snap-gene-0.44, g62090, g50773, g29427, augustus_masked-scaffold31025-abinit-gene-0.0, g38774, maker-scaffold10136-augustus-gene-0.3, g50748, augustus_masked-scaffold06509-abinit-gene-0.2, maker-scaffold01664-snap-gene-0.36,
maker-scaffold00069-augustus-gene-1.60, maker-scaffold07945-snap-gene-0.13, g3464, maker-scaffold02300-snap-gene-0.28, g14460, maker-scaffold01667-snap-gene-0.36, maker-scaffold08948-snap-gene-0.8, g30240, g56084, g27992, g2895, g36710, g65734, g68140, g65322, g53401, g45975, g33959, g45211, g42988, g25043, g59247, maker-scaffold00612-augustus-gene-0.37, maker-scaffold02926-snap-gene-0.28, g70776,
g23346, augustus_masked-scaffold01772-abinit-gene-0.3, g79091, augustus_masked-scaffold03145-abinit-gene-0.4, g75803, g16920, g21434, g63328, maker-scaffold01575-augustus-gene-0.20, maker-scaffold00917-snap-gene-0.41, g70530, augustus_masked-scaffold39569-abinit-gene-0.1, augustus_masked-scaffold35028-abinit-gene-0.2, g72865, maker-scaffold00199-augustus-gene-1.21, augustus_masked-scaffold01070-abinit-gene-0.2, maker-scaffold07390-snap-gene-0.6, g60770, g40571, g67433, maker-scaffold00111-augustus-gene-0.29, maker-scaffold29617-augustus-gene-0.3, maker-scaffold18347-snap-gene-0.3, g44707, g64713,
g74247, g44680, maker-scaffold10617-augustus-gene-0.7, maker-scaffold00486-snap-gene-0.45, g23916, g75263, g26593, maker-scaffold10931-augustus-gene-0.6, augustus_masked-scaffold03945-abinit-gene-0.4, augustus_masked-scaffold00604-abinit-gene-0.4, maker-scaffold02479-snap-gene-0.26, g15765, augustus_masked-scaffold14510-abinit-gene-0.1, g21065, g10861, g14977, g76853, g79761, g69097, maker-scaffold02283-augustus-gene-0.20, snap_masked-scaffold08338-abinit-gene-0.5, maker-scaffold01862-snap-gene-0.37, g74401, g33565, snap_masked-scaffold35224-abinit-gene-0.2,
maker-scaffold01633-augustus-gene-0.20, g67833, g68157, maker-scaffold09412-snap-gene-0.15, g12389, g13993, g73864, g4742, g64468, snap_masked-scaffold00173-abinit-gene-0.24, g40844, maker-scaffold01367-augustus-gene-0.38, g75781, g35353, augustus_masked-scaffold01744-abinit-gene-0.9, g8137, g54774, g54565, augustus_masked-scaffold02835-abinit-gene-0.7, g2052, g68636, g6328, g52654, maker-scaffold00062-augustus-gene-0.20, maker-scaffold10140-augustus-gene-0.11,
g39044, g77645, g78111, g63952, maker-scaffold09076-augustus-gene-0.11, maker-scaffold03176-augustus-gene-0.12, maker-scaffold10426-snap-gene-0.8, maker-scaffold01859-augustus-gene-0.27, g57491, maker-scaffold16405-snap-gene-0.9, snap_masked-scaffold04027-abinit-gene-0.7, augustus_masked-scaffold01448-abinit-gene-0.6, g52688, augustus_masked-scaffold35559-abinit-gene-0.2, g53268, g25279, augustus_masked-scaffold27996-abinit-gene-0.0, g78738, maker-scaffold03042-augustus-gene-0.20, augustus_masked-scaffold14169-abinit-gene-0.1, g8842, snap_masked-scaffold00564-abinit-gene-0.19, g25231, g79355, g7155,
g29633, maker-scaffold01422-augustus-gene-0.22, g77164, augustus_masked-scaffold00006-abinit-gene-2.1, g71463, g26034, augustus_masked-scaffold27281-abinit-gene-0.0, augustus_masked-scaffold03352-abinit-gene-0.0, maker-scaffold02857-snap-gene-0.23, augustus_masked-scaffold00905-abinit-gene-0.5, g78353, maker-scaffold02845-snap-gene-0.36, g22819, g38051, g15304, maker-scaffold01178-snap-gene-0.39, maker-scaffold05997-snap-gene-0.16, g5496, g1092, augustus_masked-scaffold01441-abinit-gene-0.10, g75239, g27368, g17140, g22705, maker-scaffold27485-augustus-gene-0.4,
augustus_masked-scaffold01312-abinit-gene-0.11, g1824, g26595, snap_masked-scaffold10180-abinit-gene-0.5, g54358, g35808, g66211, g73226, g33339, g66222, maker-scaffold02154-augustus-gene-0.21, maker-scaffold00668-snap-gene-0.46, g5987, g43138, g9771, g72394, g76636, maker-scaffold03500-augustus-gene-0.23, g36293, g13184, maker-scaffold00507-snap-gene-0.43, g18365, augustus_masked-scaffold05143-abinit-gene-0.2, maker-scaffold05834-augustus-gene-0.19, g45525,
g30171, g69751, g15124, g71935, maker-scaffold01965-snap-gene-0.31, maker-scaffold10127-augustus-gene-0.10, maker-scaffold00307-snap-gene-1.23, g27546, g8868, g58545, g73198, g56504, maker-scaffold04687-augustus-gene-0.23, maker-scaffold04368-snap-gene-0.24, maker-scaffold01178-augustus-gene-0.35, maker-scaffold00396-augustus-gene-0.30, g1378, g59667, g9275, g53721, g18536, g4304, g68049, maker-scaffold09415-augustus-gene-0.11, g52130,
g2964, g29847, g75933, g48715, maker-scaffold06012-augustus-gene-0.14, g37241, maker-scaffold00190-snap-gene-1.24, g79797, g30223, g48625, g6383, maker-scaffold01197-augustus-gene-0.45, maker-scaffold17403-snap-gene-0.6, augustus_masked-scaffold01501-abinit-gene-0.5, g63513, g8461, g26565, augustus_masked-scaffold11891-abinit-gene-0.0, g68214, snap_masked-scaffold01585-abinit-gene-0.19, g28863, maker-scaffold00323-augustus-gene-0.47, g31542, maker-scaffold02422-snap-gene-0.22, maker-scaffold02437-snap-gene-0.46,
g75052, g8879, g7398, g21549, augustus_masked-scaffold00823-abinit-gene-0.7, maker-scaffold08701-snap-gene-0.7, augustus_masked-scaffold05992-abinit-gene-0.4, maker-scaffold04391-augustus-gene-0.12, g79473, maker-scaffold11700-augustus-gene-0.4, maker-scaffold12513-augustus-gene-0.6, g74140, maker-scaffold17120-snap-gene-0.4, maker-scaffold30760-snap-gene-0.5, g21526, g40523, g65001, g80247, g6921, augustus_masked-scaffold02049-abinit-gene-0.8, snap_masked-scaffold37550-abinit-gene-0.4, g50107, maker-scaffold31002-snap-gene-0.3, g76548, g80061,
g30483, g76265, g6646, g47671, g34521, augustus_masked-scaffold02737-abinit-gene-0.5, maker-scaffold00766-augustus-gene-0.35, g22983, g79890, g40556, augustus_masked-scaffold01226-abinit-gene-0.10, g47181, augustus_masked-scaffold00504-abinit-gene-0.7, g26005, augustus_masked-scaffold01881-abinit-gene-0.0, g79309, maker-scaffold02204-augustus-gene-0.34, maker-scaffold00501-augustus-gene-0.39, g20450, g68206, augustus_masked-scaffold11204-abinit-gene-0.0, augustus_masked-scaffold01654-abinit-gene-0.3, g37699, g13200, augustus_masked-scaffold08589-abinit-gene-0.0,
maker-scaffold03113-augustus-gene-0.13, augustus_masked-scaffold00438-abinit-gene-0.4, maker-scaffold08543-snap-gene-0.13, maker-scaffold03688-snap-gene-0.20, augustus_masked-scaffold02669-abinit-gene-0.0, g62005, g55406, maker-scaffold01368-augustus-gene-0.30, augustus_masked-scaffold00434-abinit-gene-1.1, snap_masked-scaffold03304-abinit-gene-0.20, g79588, maker-scaffold08680-snap-gene-0.14, g39265, g78642, g53736, g52399, g12463, g79442, g5233, g67873, snap_masked-scaffold00752-abinit-gene-0.14, maker-scaffold09060-augustus-gene-0.12, g77453, g17004, maker-scaffold01653-augustus-gene-0.32,
g79531, g76056, g20657, maker-scaffold02037-augustus-gene-0.14, g10753, maker-scaffold07644-snap-gene-0.12, g13606, g20811, maker-scaffold22893-augustus-gene-0.7, maker-scaffold00787-snap-gene-0.27, g18451, maker-scaffold05947-snap-gene-0.19, maker-scaffold11501-snap-gene-0.16, g71428, maker-scaffold00335-snap-gene-1.7, augustus_masked-scaffold01157-abinit-gene-0.13, g7965, g23683, g47094, g1108, augustus_masked-scaffold02461-abinit-gene-0.0, snap_masked-scaffold11840-abinit-gene-0.3, maker-scaffold01768-snap-gene-0.40, g66732, g7077
